Carbohydrate metabolism > starch metabolism > degradation > dephosphorylation > phosphoglucan phosphatase (SEX4)
Salvia bowleyana, MapMan bin assignment (PLAZA 5.0)

Identifier: 3.2.3.2.1
Parent bin: Carbohydrate metabolism > starch metabolism > degradation > dephosphorylation

Genes assigned to this bin (1):
- SalBow4G3094
